Purine metabolism - Argiope bruennichi (wasp spider)
KEGG pathway abru00230
Organism: Argiope bruennichi (wasp spider) (Eukaryotes > Animals > other Arthropods > Chelicerates)
Derived from the reference map by orthology, which does not show that the pathway is active here.
Class: Metabolism > Nucleotide metabolism

De novo purine biosynthesis, PRPP + glutamine => IMP (module M00048, complete in this genome):
Step 1: 5-Phospho-alpha-D-ribose 1-diphosphate + L-Glutamine => 5-Phosphoribosylamine. 5-Phosphoribosylamine + Diphosphate + L-Glutamate <=> L-Glutamine + 5-Phospho-alpha-D-ribose 1-diphosphate + H2O (R01072, EC 2.4.2.14). Catalysed by amidophosphoribosyltransferase: 129962614.
Step 2: 5-Phosphoribosylamine => 5'-Phosphoribosylglycinamide. ATP + 5-Phosphoribosylamine + Glycine <=> ADP + Orthophosphate + 5'-Phosphoribosylglycinamide (R04144, EC 6.3.4.13). Catalysed by phosphoribosylamine--glycine ligase / phosphoribosylglycinamide formyltransferase / phosphoribosylformylglycinamidine cyclo-ligase: Gart (129987946).
Step 3: 5'-Phosphoribosylglycinamide => 5'-Phosphoribosyl-N-formylglycinamide. 10-Formyltetrahydrofolate + 5'-Phosphoribosylglycinamide <=> Tetrahydrofolate + 5'-Phosphoribosyl-N-formylglycinamide (R04325, EC 2.1.2.2). Catalysed by phosphoribosylamine--glycine ligase / phosphoribosylglycinamide formyltransferase / phosphoribosylformylglycinamidine cyclo-ligase: Gart.
Step 4: 5'-Phosphoribosyl-N-formylglycinamide => 2-(Formamido)-N1-(5'-phosphoribosyl)acetamidine. ATP + 5'-Phosphoribosyl-N-formylglycinamide + L-Glutamine + H2O <=> ADP + Orthophosphate + 2-(Formamido)-N1-(5'-phosphoribosyl)acetamidine + L-Glutamate (R04463, EC 6.3.5.3). Catalysed by phosphoribosylformylglycinamidine synthase: Pfas (129958428).
Step 5: 2-(Formamido)-N1-(5'-phosphoribosyl)acetamidine => Aminoimidazole ribotide. ATP + 2-(Formamido)-N1-(5'-phosphoribosyl)acetamidine <=> ADP + Orthophosphate + Aminoimidazole ribotide (R04208, EC 6.3.3.1). Catalysed by phosphoribosylamine--glycine ligase / phosphoribosylglycinamide formyltransferase / phosphoribosylformylglycinamidine cyclo-ligase: Gart.
Step 6: Aminoimidazole ribotide => 5-Carboxyamino-1-(5-phospho-D-ribosyl)imidazole. Reaction R07404. No gene is listed for this step.
Step 7: 5-Carboxyamino-1-(5-phospho-D-ribosyl)imidazole <=> 1-(5-Phospho-D-ribosyl)-5-amino-4-imidazolecarboxylate. Reaction R07405. No gene is listed for this step.
  Alternative to steps 6-7: Aminoimidazole ribotide <=> 1-(5-Phospho-D-ribosyl)-5-amino-4-imidazolecarboxylate. 1-(5-Phospho-D-ribosyl)-5-amino-4-imidazolecarboxylate <=> Aminoimidazole ribotide + CO2 (R04209, EC 4.1.1.21). Catalysed by phosphoribosylaminoimidazole carboxylase / phosphoribosylaminoimidazole-succinocarboxamide synthase: Paics (129962615).
Step 8: 1-(5-Phospho-D-ribosyl)-5-amino-4-imidazolecarboxylate <=> 1-(5'-Phosphoribosyl)-5-amino-4-(N-succinocarboxamide)-imidazole. ATP + 1-(5-Phospho-D-ribosyl)-5-amino-4-imidazolecarboxylate + L-Aspartate <=> ADP + Orthophosphate + 1-(5'-Phosphoribosyl)-5-amino-4-(N-succinocarboxamide)-imidazole (R04591, EC 6.3.2.6). Catalysed by phosphoribosylaminoimidazole carboxylase / phosphoribosylaminoimidazole-succinocarboxamide synthase: Paics.
Step 9: 1-(5'-Phosphoribosyl)-5-amino-4-(N-succinocarboxamide)-imidazole <=> 1-(5'-Phosphoribosyl)-5-amino-4-imidazolecarboxamide. 1-(5'-Phosphoribosyl)-5-amino-4-(N-succinocarboxamide)-imidazole <=> Fumarate + 1-(5'-Phosphoribosyl)-5-amino-4-imidazolecarboxamide (R04559, EC 4.3.2.2). Catalysed by adenylosuccinate lyase: Adsl (129969628).
Step 10: 1-(5'-Phosphoribosyl)-5-amino-4-imidazolecarboxamide => 1-(5'-Phosphoribosyl)-5-formamido-4-imidazolecarboxamide. 10-Formyltetrahydrofolate + 1-(5'-Phosphoribosyl)-5-amino-4-imidazolecarboxamide <=> Tetrahydrofolate + 1-(5'-Phosphoribosyl)-5-formamido-4-imidazolecarboxamide (R04560, EC 2.1.2.3). Catalysed by phosphoribosylaminoimidazolecarboxamide formyltransferase / IMP cyclohydrolase: 129956920.
Step 11: 1-(5'-Phosphoribosyl)-5-formamido-4-imidazolecarboxamide <=> IMP. IMP + H2O <=> 1-(5'-Phosphoribosyl)-5-formamido-4-imidazolecarboxamide (R01127, EC 3.5.4.10). Catalysed by phosphoribosylaminoimidazolecarboxamide formyltransferase / IMP cyclohydrolase: 129956920.

Adenine ribonucleotide biosynthesis, IMP => ADP,ATP (module M00049, complete in this genome):
Step 1: IMP => N6-(1,2-Dicarboxyethyl)-AMP. GTP + IMP + L-Aspartate <=> GDP + Orthophosphate + N6-(1,2-Dicarboxyethyl)-AMP (R01135, EC 6.3.4.4). Catalysed by adenylosuccinate synthase: Adss (129983880).
Step 2: N6-(1,2-Dicarboxyethyl)-AMP => AMP. N6-(1,2-Dicarboxyethyl)-AMP <=> Fumarate + AMP (R01083, EC 4.3.2.2). Catalysed by adenylosuccinate lyase: Adsl.
Step 3: AMP <=> ADP. ATP + AMP <=> 2 ADP (R00127, EC 2.7.4.3). Catalysed by adenylate kinase: Ak1 (129985188), 129987453, Ak2 (129976236); adenylate kinase: Ak6 (129957082). Alternatively: Nucleoside triphosphate + AMP <=> NDP + ADP (R00333, EC 2.7.4.10). Catalysed by nucleoside-triphosphate--adenylate kinase: Ak3 (129960559).
Step 4: ADP <=> ATP. ATP + NDP <=> ADP + Nucleoside triphosphate (R00331, EC 2.7.4.6). Catalysed by nucleoside-diphosphate kinase: awd (129984441), 129969584, nmdyn-D7 (129988792), 129958859.

Guanine ribonucleotide biosynthesis, IMP => GDP,GTP (module M00050, complete in this genome):
Step 1: IMP => Xanthosine 5'-phosphate. IMP + NAD+ + H2O <=> Xanthosine 5'-phosphate + NADH + H+ (R01130, EC 1.1.1.205). Catalysed by IMP dehydrogenase: ras (129962697).
Step 2: Xanthosine 5'-phosphate => GMP. ATP + Xanthosine 5'-phosphate + Ammonia <=> AMP + Diphosphate + GMP (R01230, EC 6.3.5.2). Catalysed by GMP synthase (glutamine-hydrolysing): bur (129981043). Alternatively: ATP + Xanthosine 5'-phosphate + L-Glutamine + H2O <=> AMP + Diphosphate + GMP + L-Glutamate (R01231, EC 6.3.5.2). Catalysed by GMP synthase (glutamine-hydrolysing): bur.
Step 3: GMP <=> GDP. ATP + GMP <=> ADP + GDP (R00332, EC 2.7.4.8). Catalysed by guanylate kinase: 129983927.
Step 4: GDP <=> GTP. ATP + GDP <=> ADP + GTP (R00330, EC 2.7.4.6). Catalysed by nucleoside-diphosphate kinase: awd, 129969584, nmdyn-D7, 129958859.

Deoxyribonucleotide biosynthesis, ADP/GDP/CDP/UDP => dATP/dGTP/dCTP/dUTP (module M00053, complete in this genome):
Step 1: ADP => dADP. dADP + Thioredoxin disulfide + H2O <=> Thioredoxin + ADP (R02017, EC 1.17.4.1). Catalysed by ribonucleoside-diphosphate reductase subunit M1: 129957128, RnrL (129961234); ribonucleoside-diphosphate reductase subunit M2: RnrS (129964009).
Step 2: dADP <=> dATP. ATP + dADP <=> ADP + dATP (R01137, EC 2.7.4.6). Catalysed by nucleoside-diphosphate kinase: awd, 129969584, nmdyn-D7, 129958859.
Step 3: New starting compound: GDP => dGDP. dGDP + Thioredoxin disulfide + H2O <=> GDP + Thioredoxin (R02019, EC 1.17.4.1). Catalysed by ribonucleoside-diphosphate reductase subunit M1: 129957128, RnrL; ribonucleoside-diphosphate reductase subunit M2: RnrS.
Step 4: dGDP <=> dGTP. ATP + dGDP <=> ADP + dGTP (R01857, EC 2.7.4.6). Catalysed by nucleoside-diphosphate kinase: awd, 129969584, nmdyn-D7, 129958859.
Step 5: New starting compound: CDP => dCDP. dCDP + Thioredoxin disulfide + H2O <=> Thioredoxin + CDP (R02024, EC 1.17.4.1). Catalysed by ribonucleoside-diphosphate reductase subunit M1: 129957128, RnrL; ribonucleoside-diphosphate reductase subunit M2: RnrS.
Step 6: dCDP => dCTP. ATP + dCDP <=> ADP + dCTP (R02326, EC 2.7.4.6). Catalysed by nucleoside-diphosphate kinase: awd, 129969584, nmdyn-D7, 129958859.
Step 7: New starting compound: UDP => dUDP. dUDP + Thioredoxin disulfide + H2O <=> Thioredoxin + UDP (R02018, EC 1.17.4.1). Catalysed by ribonucleoside-diphosphate reductase subunit M1: 129957128, RnrL; ribonucleoside-diphosphate reductase subunit M2: RnrS.
Step 8: dUDP => dUTP. ATP + dUDP <=> ADP + dUTP (R02331, EC 2.7.4.6). Catalysed by nucleoside-diphosphate kinase: awd, 129969584, nmdyn-D7, 129958859.

Adenine ribonucleotide degradation, AMP => Urate (module M00958, partly present):
Step 1: AMP => IMP. AMP + H2O <=> IMP + Ammonia (R00181, EC 3.5.4.6). Catalysed by AMP deaminase: 129954595, 129976014.
Step 2: IMP => Inosine. IMP + H2O <=> Inosine + Orthophosphate (R01126, EC 3.1.3.5). Catalysed by 5'-nucleotidase: 129966466, Nt5b (129960029), 129971662; 5'-nucleotidase: 129976048.
Step 3: From the substrate of step 1: AMP => Adenosine. AMP + H2O <=> Adenosine + Orthophosphate (R00183, EC 3.1.3.5). Catalysed by 5'-nucleotidase: 129966466, Nt5b, 129971662; 5'-nucleotidase: 129976048.
Step 4: Adenosine => Inosine. Adenosine + H2O <=> Inosine + Ammonia (R01560, EC 3.5.4.4). Catalysed by adenosine deaminase: 129975047, 129975048, 129976582.
Step 5: Inosine <=> Hypoxanthine. Inosine + Orthophosphate <=> Hypoxanthine + alpha-D-Ribose 1-phosphate (R01863, EC 2.4.2.1). Catalysed by purine-nucleoside phosphorylase: 129971368.
Step 6: Hypoxanthine => Xanthine. Reaction R01768 or R01769. No gene is listed for this step.
Step 7: Xanthine => Urate. Reaction R02103 or R02107. No gene is listed for this step.

Guanine ribonucleotide degradation, GMP => Urate (module M00959, partly present):
Step 1: GMP => Guanosine. GMP + H2O <=> Guanosine + Orthophosphate (R01227, EC 3.1.3.5). Catalysed by 5'-nucleotidase: 129966466, Nt5b, 129971662; 5'-nucleotidase: 129976048.
Step 2: Guanosine <=> Guanine. Guanosine + Orthophosphate <=> Guanine + alpha-D-Ribose 1-phosphate (R02147, EC 2.4.2.1). Catalysed by purine-nucleoside phosphorylase: 129971368.
Step 3: Guanine => Xanthine. Reaction R01676. No gene is listed for this step.
Step 4: Xanthine => Urate. Reaction R02103 or R02107. No gene is listed for this step.

Further reactions:
  D-Ribose 5-phosphate => 5-Phospho-alpha-D-ribose 1-diphosphate. ATP + D-Ribose 5-phosphate <=> AMP + 5-Phospho-alpha-D-ribose 1-diphosphate (R01049, EC 2.7.6.1). Catalysed by ribose-phosphate pyrophosphokinase: Prps (129983657), 129962740.
  1-(5'-Phosphoribosyl)-5-amino-4-imidazolecarboxamide <=> 5-Amino-4-imidazolecarboxyamide. 1-(5'-Phosphoribosyl)-5-amino-4-imidazolecarboxamide + Diphosphate <=> 5-Amino-4-imidazolecarboxyamide + 5-Phospho-alpha-D-ribose 1-diphosphate (R04378, EC 2.4.2.7). Catalysed by adenine phosphoribosyltransferase: Aprt (129971593).
  Hypoxanthine => IMP. IMP + Diphosphate <=> Hypoxanthine + 5-Phospho-alpha-D-ribose 1-diphosphate (R01132, EC 2.4.2.8). Catalysed by hypoxanthine phosphoribosyltransferase: 129960230, 129980921.
  Adenine <=> Deoxyadenosine. Deoxyadenosine + Orthophosphate <=> Adenine + 2-Deoxy-D-ribose 1-phosphate (R02557, EC 2.4.2.1). Catalysed by purine-nucleoside phosphorylase: 129971368.
  dAMP <=> dADP. ATP + dAMP <=> ADP + dADP (R01547, EC 2.7.4.3). Catalysed by adenylate kinase: Ak1, 129987453, Ak2; adenylate kinase: Ak6.
  dAMP <=> Deoxyadenosine. dAMP + H2O <=> Deoxyadenosine + Orthophosphate (R02088, EC 3.1.3.5, 3.1.3.89). Catalysed by 5'-nucleotidase: 129966466, Nt5b, 129971662; 5'-deoxynucleotidase: 129975675; 5'-nucleotidase: 129976048.
  Deoxyadenosine => Deoxyinosine. Deoxyadenosine + H2O <=> Deoxyinosine + Ammonia (R02556, EC 3.5.4.4). Catalysed by adenosine deaminase: 129975047, 129975048, 129976582.
  Deoxyinosine <=> Hypoxanthine. Deoxyinosine + Orthophosphate <=> Hypoxanthine + 2-Deoxy-D-ribose 1-phosphate (R02748, EC 2.4.2.1). Catalysed by purine-nucleoside phosphorylase: 129971368.
  AMP <=> Adenine. AMP + Diphosphate <=> Adenine + 5-Phospho-alpha-D-ribose 1-diphosphate (R00190, EC 2.4.2.7). Catalysed by adenine phosphoribosyltransferase: Aprt.
  Adenosine <=> AMP. ATP + Adenosine <=> ADP + AMP (R00185, EC 2.7.1.20). Catalysed by adenosine kinase: 129956865, 129971539, 129972379.
  Adenosine <=> Adenine. Adenosine + Orthophosphate <=> Adenine + alpha-D-Ribose 1-phosphate (R01561, EC 2.4.2.1). Catalysed by purine-nucleoside phosphorylase: 129971368.
  Xanthine => Xanthosine 5'-phosphate. Xanthosine 5'-phosphate + Diphosphate <=> Xanthine + 5-Phospho-alpha-D-ribose 1-diphosphate (R02142, EC 2.4.2.8). Catalysed by hypoxanthine phosphoribosyltransferase: 129960230, 129980921.
  Xanthosine 5'-phosphate => Xanthosine. Xanthosine 5'-phosphate + H2O <=> Xanthosine + Orthophosphate (R02719, EC 3.1.3.5). Catalysed by 5'-nucleotidase: 129966466, Nt5b, 129971662; 5'-nucleotidase: 129976048.
  Xanthosine <=> Xanthine. Xanthosine + Orthophosphate <=> Xanthine + alpha-D-Ribose 1-phosphate (R02297, EC 2.4.2.1). Catalysed by purine-nucleoside phosphorylase: 129971368.
  Urea => HCO3- + Ammonia. Urea + 2 H2O <=> HCO3- + 2 Ammonia (R13420, EC 3.5.1.5). Catalysed by urease: 129984119.
  ADP => AMP. ADP + H2O <=> AMP + Orthophosphate (R00122, EC 3.6.1.5). Catalysed by apyrase: 129958831, 129959049.
  ATP => ADP. ATP + H2O <=> ADP + Orthophosphate (R00086, EC 3.6.1.15, 3.6.1.5). Catalysed by apyrase: 129958831, 129959049; nucleoside-triphosphatase: 129965386.
  ATP => AMP. ATP + H2O <=> AMP + Diphosphate (R00087, EC 3.6.1.9). Catalysed by ectonucleotide pyrophosphatase/phosphodiesterase family member 1/3: 129966482, 129963351.
  ATP => 3',5'-Cyclic AMP. ATP <=> 3',5'-Cyclic AMP + Diphosphate (R00089, EC 4.6.1.1). Catalysed by adenylate cyclase: 129984583; adenylate cyclase 1: 129958256; adenylate cyclase 2: Adcy2 (129983791), 129984531; adenylate cyclase 3: 129975033; adenylate cyclase 5: 129987880; adenylate cyclase 8: 129965976.
  3',5'-Cyclic AMP => AMP. 3',5'-Cyclic AMP + H2O <=> AMP (R00191, EC 3.1.4.17, 3.1.4.53). Catalysed by cAMP-specific phosphodiesterase 4: dnc (129958840), 129959140, 129962616; dual 3',5'-cyclic-AMP and -GMP phosphodiesterase 11: 129981701, 129981703; calcium/calmodulin-dependent 3',5'-cyclic nucleotide phosphodiesterase: 129987827; cGMP-dependent 3',5'-cyclic phosphodiesterase: 129966577, 129963394; high affinity cAMP-specific and IBMX-insensitive 3',5'-cyclic phosphodiesterase 8: 129957213; cAMP and cAMP-inhibited cGMP 3',5'-cyclic phosphodiesterase 10: 129968877; cGMP-inhibited 3',5'-cyclic phosphodiesterase A: 129968213, 129978693.
  GMP => IMP. IMP + Ammonia + NADP+ <=> GMP + NADPH + H+ (R01134, EC 1.7.1.7). Catalysed by GMP reductase: 129966877.
  Guanine => GMP. GMP + Diphosphate <=> Guanine + 5-Phospho-alpha-D-ribose 1-diphosphate (R01229, EC 2.4.2.8). Catalysed by hypoxanthine phosphoribosyltransferase: 129960230, 129980921.
  GDP => GMP. GDP + H2O <=> GMP + Orthophosphate (R00328, EC 3.6.1.5, 3.6.1.6). Catalysed by apyrase: 129958831, 129959049; ectonucleoside triphosphate diphosphohydrolase 5/6: 129966518; soluble calcium-activated nucleotidase 1: 129984124.
  dGTP => dGMP. dGTP + H2O <=> dGMP + Diphosphate (R01855, EC 3.6.1.-). Catalysed by XTP/dITP diphosphohydrolase: 129960046.
  dGMP <=> Deoxyguanosine. dGMP + H2O <=> Deoxyguanosine + Orthophosphate (R01968, EC 3.1.3.5, 3.1.3.89). Catalysed by 5'-nucleotidase: 129966466, Nt5b, 129971662; 5'-deoxynucleotidase: 129975675; 5'-nucleotidase: 129976048.
  dGMP <=> dGDP. ATP + dGMP <=> ADP + dGDP (R02090, EC 2.7.4.8). Catalysed by guanylate kinase: 129983927.
  N6-Succino-2-amino-2'-deoxyadenylate => dZMP. N6-Succino-2-amino-2'-deoxyadenylate <=> dZMP + Fumarate (R12851, EC 4.3.2.2). Catalysed by adenylosuccinate lyase: Adsl.
  dZMP => dZDP. dZMP + ATP <=> dZDP + ADP (R12852, EC 2.7.4.8). Catalysed by guanylate kinase: 129983927.
  dZDP => dZTP. dZDP + ATP <=> dZTP + ADP (R12853, EC 2.7.4.6). Catalysed by nucleoside-diphosphate kinase: awd, 129969584, nmdyn-D7, 129958859.
  Deoxyguanosine <=> Guanine. Deoxyguanosine + Orthophosphate <=> Guanine + 2-Deoxy-D-ribose 1-phosphate (R01969, EC 2.4.2.1). Catalysed by purine-nucleoside phosphorylase: 129971368.
  GTP => GDP. GTP + H2O <=> GDP + Orthophosphate (R00335, EC 3.6.1.5). Catalysed by apyrase: 129958831, 129959049.
  GTP => GMP. GTP + H2O <=> GMP + Diphosphate (R00426, EC 3.6.1.9). Catalysed by ectonucleotide pyrophosphatase/phosphodiesterase family member 1/3: 129966482, 129963351.
  Guanosine 3',5'-bis(diphosphate) <=> GDP. Guanosine 3',5'-bis(diphosphate) + H2O <=> GDP + Diphosphate (R00336, EC 3.1.7.2). Catalysed by guanosine-3',5'-bis(diphosphate) 3'-pyrophosphohydrolase: Mesh1 (129965906).
  GTP => 3',5'-Cyclic GMP. GTP <=> 3',5'-Cyclic GMP + Diphosphate (R00434, EC 4.6.1.1, 4.6.1.2). Catalysed by adenylate cyclase: 129984583; guanylate cyclase, other: 129981733, 129984157, 129989196, 129972272, 129975925, 129963110, 129965696; adenylate cyclase 1: 129958256; adenylate cyclase 2: Adcy2, 129984531; adenylate cyclase 3: 129975033; adenylate cyclase 5: 129987880; adenylate cyclase 8: 129965976; guanylate cyclase soluble subunit alpha: Gycalpha99B (129959637); guanylate cyclase soluble subunit beta: Gycbeta100B (129960368); atrial natriuretic peptide receptor 1: 129957238, 129957393, 129962312, 129963092.
  3',5'-Cyclic GMP => GMP. 3',5'-Cyclic GMP + H2O <=> GMP (R01234, EC 3.1.4.17, 3.1.4.35). Catalysed by dual 3',5'-cyclic-AMP and -GMP phosphodiesterase 11: 129981701, 129981703; calcium/calmodulin-dependent 3',5'-cyclic nucleotide phosphodiesterase: 129987827; retinal rod rhodopsin-sensitive cGMP 3',5'-cyclic phosphodiesterase subunit delta: PrBP (129972565); cGMP-specific 3',5'-cyclic phosphodiesterase, invertebrate: 129983942; cGMP-dependent 3',5'-cyclic phosphodiesterase: 129966577, 129963394; cAMP and cAMP-inhibited cGMP 3',5'-cyclic phosphodiesterase 10: 129968877; cGMP-inhibited 3',5'-cyclic phosphodiesterase A: 129968213, 129978693.
  ITP => IDP. ITP + H2O <=> IDP + Orthophosphate (R00719, EC 3.6.1.5). Catalysed by apyrase: 129958831, 129959049.
  IDP <=> ITP. ATP + IDP <=> ADP + ITP (R00722, EC 2.7.4.6). Catalysed by nucleoside-diphosphate kinase: awd, 129969584, nmdyn-D7, 129958859.
  ITP => IMP. ITP + H2O <=> IMP + Diphosphate (R00720, EC 3.6.1.66). Catalysed by XTP/dITP diphosphohydrolase: 129960046.
  IDP => IMP. IDP + H2O <=> IMP + Orthophosphate (R00961, EC 3.6.1.5, 3.6.1.6, 3.6.1.64). Catalysed by apyrase: 129958831, 129959049; ectonucleoside triphosphate diphosphohydrolase 5/6: 129966518; soluble calcium-activated nucleotidase 1: 129984124; U8 snoRNA-decapping enzyme: 129965964.
  ADP-ribose => D-Ribose 5-phosphate. ADP-ribose + H2O <=> AMP + D-Ribose 5-phosphate (R01054, EC 3.6.1.13, 3.6.1.53). Catalysed by manganese-dependent ADP-ribose/CDP-alcohol diphosphatase: 129968663; ADP-ribose diphosphatase / 8-oxo-dGDP phosphatase / ADP-D-ribose pyrophosphorylase: 129960085; ADP-ribose diphosphatase: 129956965.
  alpha-D-Ribose 1-phosphate <=> D-Ribose 5-phosphate (R01057, EC 5.4.2.2, 5.4.2.7). Catalysed by phosphoglucomutase: Pgm1 (129976146), 129980595; phosphoglucomutase / phosphopentomutase: Pgm2a (129958985).
  XTP => Xanthosine 5'-phosphate. XTP + H2O <=> Xanthosine 5'-phosphate + Diphosphate (R02720, EC 3.6.1.66). Catalysed by XTP/dITP diphosphohydrolase: 129960046.
  dIDP <=> dITP. ATP + dIDP <=> ADP + dITP (R03530, EC 2.7.4.6). Catalysed by nucleoside-diphosphate kinase: awd, 129969584, nmdyn-D7, 129958859.
  dITP => 2'-Deoxyinosine 5'-phosphate. dITP + H2O <=> 2'-Deoxyinosine 5'-phosphate + Diphosphate (R03531, EC 3.6.1.66). Catalysed by XTP/dITP diphosphohydrolase: 129960046.
  dIDP => 2'-Deoxyinosine 5'-phosphate. dIDP + H2O <=> 2'-Deoxyinosine 5'-phosphate + Orthophosphate (R10235, EC 3.6.1.64). Catalysed by U8 snoRNA-decapping enzyme: 129965964.
  Sulfate => Adenylyl sulfate. ATP + Sulfate <=> Diphosphate + Adenylyl sulfate (R00529, EC 2.7.7.4). Catalysed by 3'-phosphoadenosine 5'-phosphosulfate synthase: Papss (129975604).
  Adenylyl sulfate => 3'-Phosphoadenylyl sulfate. ATP + Adenylyl sulfate <=> ADP + 3'-Phosphoadenylyl sulfate (R00509, EC 2.7.1.25). Catalysed by 3'-phosphoadenosine 5'-phosphosulfate synthase: Papss.

Modules complete in this genome:
  De novo purine biosynthesis, PRPP + glutamine => IMP (M00048)
  Adenine ribonucleotide biosynthesis, IMP => ADP,ATP (M00049)
  Guanine ribonucleotide biosynthesis, IMP => GDP,GTP (M00050)
  Deoxyribonucleotide biosynthesis, ADP/GDP/CDP/UDP => dATP/dGTP/dCTP/dUTP (M00053)
  PRPP biosynthesis, ribose-5P => PRPP (M00005)
